Path2Models BMID000000140930: Carbon fixation pathways in prokaryotes
Organism: Volvox carteri f. nagariensis
23 reactions and 53 genes.
The model assigns no subsystems; reactions are grouped by the KEGG pathway of their KEGG reaction, so a group may be only a fragment of its pathway. Arrows are two-way because the pipeline did not curate directions.

1. Succinate:CoA ligase (ADP-forming) (MNXR4958_i), EC 6.2.1.4, 6.2.1.5
   ADP + phosphate + succinyl-CoA(5-) <=> CoA + succinate(2-) + ATP  (intracellular)
   Genes: sclb1 [VOLCADRAFT_104417] or scla1 [VOLCADRAFT_107577]

2. Succinate:(acceptor) oxidoreductase (MNXR55430_i), EC 1.3.5.1, 1.3.99.1
   H(+) + succinate(2-) + FAD <=> H(+) + FADH2 + fumarate(2-)  (intracellular)
   Genes: sdh1 [VOLCADRAFT_74298] or sdh2 [VOLCADRAFT_78776]

3. (S)-malate hydro-lyase (fumarate-forming) (MNXR2338_i), EC 4.2.1.2
   H2O + fumarate(2-) <=> (S)-malate  (intracellular)
   Genes: fum2 [VOLCADRAFT_62042] or fum1 [VOLCADRAFT_77105]

4. (S)-malate:NAD+ oxidoreductase (MNXR3464_i), EC 1.1.1.299, 1.1.1.37, 1.1.1.38
   H(+) + NADH(2-) + oxaloacetate <=> NAD(+) + (S)-malate  (intracellular)
   Genes: VOLCADRAFT_109769 or mdh3 [VOLCADRAFT_75816] or mdh1 [VOLCADRAFT_77493] or mdh2 [VOLCADRAFT_82979]

5. (S)-3-Hydroxybutanoyl-CoA:NAD+ oxidoreductase (MNXR2899_i), EC 1.1.1.157, 1.1.1.211, 1.1.1.35
   H(+) + NADH(2-) + acetoacetyl-CoA(4-) <=> (S)-3-hydroxybutanoyl-CoA(4-) + NAD(+)  (intracellular)
   Genes: VOLCADRAFT_74021

6. (S)-3-Hydroxybutanoyl-CoA hydro-lyase (MNXR1863_i), EC 4.2.1.-, 4.2.1.116, 4.2.1.17, 4.2.1.55
   H2O + crotonoyl-CoA(4-) <=> (S)-3-hydroxybutanoyl-CoA(4-)  (intracellular)
   Genes: VOLCADRAFT_74021

7. 5-methyltetrahydrofolate:NAD+ oxidoreductase (MNXR3644_i), EC 1.5.1.20
   H(+) + NADH(2-) + (6R)-5,10-methylenetetrahydrofolate <=> 5-methyltetrahydrofolate(2-) + NAD(+)  (intracellular)
   Genes: VOLCADRAFT_95450

8. isocitrate hydro-lyase (cis-aconitate-forming) (MNXR30609_i), EC 4.2.1.3
   H2O + cis-aconitate(3-) <=> isocitrate(3-)  (intracellular)
   Genes: ach1 [VOLCADRAFT_76010]

9. Isocitrate:NADP+ oxidoreductase (decarboxylating) (MNXR31729_i), EC 1.1.1.42
   CO(2) + 2-oxoglutarate + NADPH <=> NADP(+) + isocitrate(3-)  (intracellular)
   Genes: idh3 [VOLCADRAFT_77629] or idh2 [VOLCADRAFT_104752] or idh1 [VOLCADRAFT_119675]

10. 3-oxopropanoate:NADP+ oxidoreductase (CoA-malonylating) (MNXR8994_i), EC 1.2.1.-, 1.2.1.18, 1.2.1.75
   H(+) + malonyl-CoA(5-) + NADPH <=> CoA + 3-oxopropanoate + NADP(+)  (intracellular)
   Genes: VOLCADRAFT_59269

11. citrate hydro-lyase (cis-aconitate-forming) (MNXR443_i), EC 4.2.1.3, 4.2.1.4
   H2O + cis-aconitate(3-) <=> citrate  (intracellular)
   Genes: ach1 [VOLCADRAFT_76010]

12. acetyl-CoA:oxaloacetate C-acetyltransferase [(pro-S)-carboxymethyl-forming, ADP-phosphorylating] (MNXR389_i), EC 2.3.3.8, 4.1.3.6
   CoA + citrate + ATP <=> acetyl-CoA(4-) + oxaloacetate + ADP + phosphate  (intracellular)
   Genes: VOLCADRAFT_79099 or VOLCADRAFT_97107 or VOLCADRAFT_79933 or VOLCADRAFT_82870

13. Acetate:CoA ligase (AMP-forming) (MNXR453_i), EC 6.2.1.1
   diphosphate(3-) + AMP + acetyl-CoA(4-) <=> CoA + acetate + ATP  (intracellular)
   Genes: acs2 [VOLCADRAFT_103924] or acs1 [VOLCADRAFT_58278]

14. Acetyl-CoA:acetyl-CoA C-acetyltransferase (MNXR341_i), EC 2.3.1.16, 2.3.1.9
   CoA + acetoacetyl-CoA(4-) <=> 2 acetyl-CoA(4-)  (intracellular)
   Genes: VOLCADRAFT_75176 or VOLCADRAFT_84837

15. Acetyl-CoA:carbon-dioxide ligase (ADP-forming) (MNXR358_i), EC 6.4.1.2
   H(+) + malonyl-CoA(5-) + ADP + phosphate <=> acetyl-CoA(4-) + ATP + bicarbonate  (intracellular)
   Genes: VOLCADRAFT_106840 or VOLCADRAFT_120546 or VOLCADRAFT_77540 or VOLCADRAFT_81953 or VOLCADRAFT_82311

16. Pyruvate:carbon-dioxide ligase (ADP-forming) (MNXR4112_i), EC 6.4.1.1
   pyruvate + ATP + bicarbonate <=> H(+) + oxaloacetate + ADP + phosphate  (intracellular)
   Genes: pyc1 [VOLCADRAFT_102707]

17. phosphate:oxaloacetate carboxy-lyase (adding phosphate;phosphoenolpyruvate-forming) (MNXR4381_i), EC 4.1.1.31
   H(+) + oxaloacetate + phosphate <=> CO(2) + H2O + phosphoenolpyruvate  (intracellular)
   Genes: VOLCADRAFT_56464 or VOLCADRAFT_59445 or pck4 [VOLCADRAFT_106350] or pck3 [VOLCADRAFT_81482]

18. pyruvate:ferredoxin 2-oxidoreductase (CoA-acetylating) (MNXR56605_i), EC 1.2.7.-, 1.2.7.1
   H(+) + CO(2) + reduced ferredoxin + acetyl-CoA(4-) <=> CoA + oxidized ferredoxin + pyruvate  (intracellular)
   Genes: VOLCADRAFT_104783 or VOLCADRAFT_108817 or VOLCADRAFT_68179 or VOLCADRAFT_77470 or VOLCADRAFT_79498 or VOLCADRAFT_80947 or dld2 [VOLCADRAFT_83716] or dld1 [VOLCADRAFT_95813]

19. 2-oxoglutarate:ferredoxin oxidoreductase (decarboxylating) (MNXR3972_i), EC 1.2.7.3
   2 H(+) + CO(2) + 2 reduced ferredoxin + succinyl-CoA(5-) <=> CoA + 2 oxidized ferredoxin + 2-oxoglutarate  (intracellular)
   Genes: ogd1 [VOLCADRAFT_74810] or ogd2 [VOLCADRAFT_81632] or dld2 [VOLCADRAFT_83716] or dld1 [VOLCADRAFT_95813]

20. ATP:pyruvate,phosphate phosphotransferase (MNXR4389_i), EC 2.7.9.1
   pyruvate + ATP + phosphate <=> H(+) + diphosphate(3-) + AMP + phosphoenolpyruvate  (intracellular)
   Genes: VOLCADRAFT_66258 or VOLCADRAFT_74670

21. ATP:pyruvate,water phosphotransferase (MNXR4414_i), EC 2.7.9.2
   H2O + pyruvate + ATP <=> 2 H(+) + AMP + phosphoenolpyruvate + phosphate  (intracellular)
   Genes: pyk1 [VOLCADRAFT_68572] or pyk3 [VOLCADRAFT_82954] or pyk4 [VOLCADRAFT_84504]

22. Formate:tetrahydrofolate ligase (ADP-forming) (MNXR2319_i), EC 3.5.4.9, 6.3.4.3
   ATP + formate + (6S)-5,6,7,8-tetrahydrofolate <=> 10-formyltetrahydrofolate(2-) + ADP + phosphate  (intracellular)
   Genes: VOLCADRAFT_79713 or VOLCADRAFT_66954 or VOLCADRAFT_74797

23. 3-Hydroxypropionyl-CoA hydro-lyase (MNXR4458_i), EC 4.2.1.116, 4.2.1.17
   H2O + acryloyl-CoA(4-) <=> 3-hydroxypropanoyl-CoA(4-)  (intracellular)
   Genes: VOLCADRAFT_74021